Alginate biosynthesis in Saccharomonospora viridis DSM 43017

Class: Glycan biosynthesis. Proteins placed by automatic annotation (unreviewed entries).

Other members. Genes: Svir_00760 (C7MRV3)
